Ectoine biosynthesis in Marinobacter santoriniensis NKSG1

Class: Amine and polyamine biosynthesis. Proteins placed by automatic annotation (unreviewed entries).

Sub-pathway: L-ectoine from L-aspartate 4-semialdehyde
Step 1 of 3: diaminobutyrate--2-oxoglutarate transaminase (EC 2.6.1.76). Genes: MSNKSG1_15606 (M7D9R7)
  L-2,4-diaminobutanoate + 2-oxoglutarate = L-aspartate 4-semialdehyde + L-glutamate [RHEA:11160]
Step 2 of 3: diaminobutyrate acetyltransferase (EC 2.3.1.178). Genes: ectA (MSNKSG1_15601, M7CL75)
  L-2,4-diaminobutanoate + acetyl-CoA = (2S)-4-acetamido-2-aminobutanoate + CoA + H(+) [RHEA:16901]
Step 3 of 3: ectoine synthase (EC 4.2.1.108). Genes: ectC (MSNKSG1_15057, M7CN85)
  (2S)-4-acetamido-2-aminobutanoate = L-ectoine + H2O [RHEA:17281]
